Organism: Bartonella quintana str. Toulouse. Proteins placed by automatic annotation (unreviewed entries).

Sub-pathway: L-isoleucine from 2-oxobutanoate
Step 4 of 4: branched-chain-amino-acid transaminase (EC 2.6.1.42). Genes: ilvE (BQ07730, A0A0H3M0R0)
  L-leucine + 2-oxoglutarate = 4-methyl-2-oxopentanoate + L-glutamate [RHEA:18321]
  L-valine + 2-oxoglutarate = 3-methyl-2-oxobutanoate + L-glutamate [RHEA:24813]
  L-isoleucine + 2-oxoglutarate = (S)-3-methyl-2-oxopentanoate + L-glutamate [RHEA:24801]

Pathway: L-isoleucine biosynthesis (amino-acid biosynthesis) in Bartonella quintana str. Toulouse.
